Non-homologous end-joining - Pseudomonas abietaniphila
KEGG pathway pabn03450
Organism: Pseudomonas abietaniphila (Prokaryotes > Bacteria > other Gammaproteobacteria > Pseudomonas)
The steps and any description are KEGG's general ones. This genome's genes are matched to them by orthology.
Only part of this genome's gene assignments is listed here.
Class: Genetic Information Processing > Replication and repair

[Genes]
* ligD (ABDX87_00040): bifunctional non-homologous end joining protein LigD [K01971; EC 6.5.1.1]
* ligD (ABDX87_05085): bifunctional non-homologous end joining protein LigD [K01971; EC 6.5.1.1]
